Organism: Tetrabaena socialis. Proteins placed by automatic annotation (unreviewed entries).

Member: starch synthase (EC 2.4.1.21). Genes: TSOC_003030 (A0A2J8ACK0), TSOC_001777 (A0A2J8AFU7)
  [(1->4)-alpha-D-glucosyl](n) + ADP-alpha-D-glucose = [(1->4)-alpha-D-glucosyl](n+1) + ADP + H(+) [RHEA:18189]
Other members. Genes: TSOC_014397 (A0A2J7ZHR3), TSOC_011679 (A0A2J7ZQ05), TSOC_004183 (A0A2J8A9M9), TSOC_000688 (A0A2J8AIP8)

Pathway: starch biosynthesis (glycan biosynthesis) in Tetrabaena socialis.
